Exchange/demand reaction in Selenomonas sputigena ATCC 35185
Subsystem of AGORA2 Selenomonas sputigena ATCC 35185, a genome-scale metabolic model of Selenomonas sputigena ATCC 35185, version 2.01. It holds 131 reactions and 108 genes.

- ATP + Water -> ADP + proton + hydrogenphosphate in the cytosol. Demand for ATP, Cytosolic, no gene assigned.
- -> DNA replication in the cytosol. DNA replication, encoded by SELSPUOL_RS05850 and unknown gene and SELSPUOL_RS03000 and unknown gene and (SELSPUOL_RS05070 or SELSPUOL_RS04300 or SELSPUOL_RS10980) and SELSPUOL_RS03815 and SELSPUOL_RS05855 and SELSPUOL_RS05165 and (SELSPUOL_RS03825 or SELSPUOL_RS11040) and SELSPUOL_RS11555 and SELSPUOL_RS04865 and SELSPUOL_RS05170 and SELSPUOL_RS01800 and SELSPUOL_RS05920 and SELSPUOL_RS05875 and SELSPUOL_RS07485 and SELSPUOL_RS03355 and unknown gene and SELSPUOL_RS07575 and SELSPUOL_RS04860 and SELSPUOL_RS01530 and SELSPUOL_RS04660 and unknown gene.
- -> Protein biosynthesis in the cytosol. Protein biosynthesis, encoded by SELSPUOL_RS11805 and unknown gene and SELSPUOL_RS11045 and SELSPUOL_RS03105 and SELSPUOL_RS03075 and SELSPUOL_RS09485 and SELSPUOL_RS08705 and SELSPUOL_RS03160 and SELSPUOL_RS04120 and SELSPUOL_RS08805 and SELSPUOL_RS03185 and SELSPUOL_RS03120 and SELSPUOL_RS03150 and SELSPUOL_RS03180 and SELSPUOL_RS10185 and SELSPUOL_RS07315 and unknown gene and SELSPUOL_RS09355 and SELSPUOL_RS06900 and SELSPUOL_RS03190 and SELSPUOL_RS06835 and SELSPUOL_RS03095 and SELSPUOL_RS11220 and SELSPUOL_RS07795 and SELSPUOL_RS03130 and SELSPUOL_RS07310 and (SELSPUOL_RS05035 or SELSPUOL_RS11900) and SELSPUOL_RS03135 and SELSPUOL_RS05845 and SELSPUOL_RS03110 and SELSPUOL_RS03225 and SELSPUOL_RS11035 and SELSPUOL_RS03145 and SELSPUOL_RS06805 and SELSPUOL_RS06810 and SELSPUOL_RS03165 and SELSPUOL_RS03690 and SELSPUOL_RS07470 and SELSPUOL_RS06815 and SELSPUOL_RS03140 and unknown gene and SELSPUOL_RS04150 and SELSPUOL_RS03415 and SELSPUOL_RS03070 and SELSPUOL_RS04155 and SELSPUOL_RS05355 and SELSPUOL_RS04175 and SELSPUOL_RS03155 and SELSPUOL_RS03100 and SELSPUOL_RS04440 and SELSPUOL_RS07280 and SELSPUOL_RS07405 and SELSPUOL_RS02950 and SELSPUOL_RS03175 and SELSPUOL_RS07195 and SELSPUOL_RS06770 and SELSPUOL_RS04170 and SELSPUOL_RS04430 and SELSPUOL_RS05145 and SELSPUOL_RS04725 and SELSPUOL_RS03210 and SELSPUOL_RS07805 and SELSPUOL_RS03090 and SELSPUOL_RS03220 and SELSPUOL_RS09010 and SELSPUOL_RS03235 and SELSPUOL_RS03325 and SELSPUOL_RS02540 and SELSPUOL_RS09090 and SELSPUOL_RS07410 and SELSPUOL_RS03215 and SELSPUOL_RS03170 and SELSPUOL_RS04435 and SELSPUOL_RS03115 and SELSPUOL_RS09400 and (SELSPUOL_RS02825 or SELSPUOL_RS02545) and SELSPUOL_RS03125.
- -> RNA transcription in the cytosol. RNA transcription, encoded by SELSPUOL_RS00925 and SELSPUOL_RS00920 and SELSPUOL_RS04790 and unknown gene and SELSPUOL_RS04375 and SELSPUOL_RS03230 and unknown gene and SELSPUOL_RS01890 and SELSPUOL_RS03345 and unknown gene and (SELSPUOL_RS08185 or SELSPUOL_RS03005) and SELSPUOL_RS05840 and unknown gene.
Boundary reactions, cytosol, leaves the system: 4-Hydroxy-benzyl alcohol; 5-deoxyribose; Biotin.
Boundary reactions, extracellular space, both ways: meso-2,6-Diaminoheptanedioate; 5-Methylthioadenosine; 7-Aminoclonazepam; L-cysteate(1-); Acetate; N-acetyl-D-glucosamine; Adenosylcobalamin; L-alanyl-L-aspartate; L-alanyl-L-glutamine; L-alanyl-L-glutamate; L-alanylglycine; L-alanyl-L-histidine; L-alanyl-L-leucine; L-alanyl-L-threonine; 7-Amino Nitrozepam; Arbutin; L-asparagine; Biotin; butanesulfonate; calcium(2+); Cob(I)alamin; Cob(II)alamin; Cadmium; L-cysteinylglycine; Chloramphenicol; Citrate; Chloride; Carbon dioxide; Co2+; chromate; Cu2+; Clonazepam; Gemcitabine; 2,2-Difluorodeoxyuridine; ethanesulfonate; Fe2+; Fe3+; Folate; Formate; D-Fructose; D-Galactose; galactitol; D-Glucosamine; D-glucose; L-glutamine; L-glutamate; Glycyl-L-asparagine; Glycyl-L-aspartate; glycine betaine; Glycerol; Gly-Cys; Glycyl-L-glutamine; Glycyl-L-glutamate; Glycylleucine; Glycyl-L-methionine; Glycylphenylalanine; Glycylproline; Glycyl-L-tyrosine; proton; Hydrogen; Water; hexanesulfonate; Hg2+; Hypoxanthine; L-isoleucine; Isethionic acid; potassium; D-lactate; L-lactate; Lactulose; Lactose; L-leucine; Maltose; D-Mannose; mannotriose (beta-1,4); D-Methionine; L-methionine; L-methionyl-L-alanine; L-methionine-R-sulfoxide; L-Methionine Sulfoxide; magnesium; Mn2+; D-Mannitol; 3-(n-Morpholino)Propanesulfonic Acid; Menaquinone 7; methanesulfonate; Sodium; Nicotinate; Nitrosochloramphenicol; Ammonium; Nitrite; Nitrate; Nitrazepam, Benzalin, Neozepam; O2; octadecanoate (n-C18:0); Lead; L-phenylalanine; Protoheme; hydrogenphosphate; (R)-Pantothenate; Propionate; Diphosphate; L-proline; Putrescine; Salicin; D-glucitol; L-serine; Siroheme; sulfate; Spermidine; Succinate; Sucrose; sulfoacetate; Taurine; Thiamin; Thymidine; Trehalose; L-tryptophan; tetradecanoate (n-C14:0); L-tyrosine; uracil; L-valine; Zinc.
Boundary reactions, cytosol, both ways: Produced biomass.

Genes: SELSPUOL_RS05850, SELSPUOL_RS03000, SELSPUOL_RS05070, SELSPUOL_RS04300, SELSPUOL_RS10980, SELSPUOL_RS03815, SELSPUOL_RS05855, SELSPUOL_RS05165, SELSPUOL_RS03825, SELSPUOL_RS11040, SELSPUOL_RS11555, SELSPUOL_RS04865, SELSPUOL_RS05170, SELSPUOL_RS01800, SELSPUOL_RS05920, SELSPUOL_RS05875, SELSPUOL_RS07485, SELSPUOL_RS03355, SELSPUOL_RS07575, SELSPUOL_RS04860, SELSPUOL_RS01530, SELSPUOL_RS04660, SELSPUOL_RS11805, SELSPUOL_RS11045, SELSPUOL_RS03105, SELSPUOL_RS03075, SELSPUOL_RS09485, SELSPUOL_RS08705, SELSPUOL_RS03160, SELSPUOL_RS04120, SELSPUOL_RS08805, SELSPUOL_RS03185, SELSPUOL_RS03120, SELSPUOL_RS03150, SELSPUOL_RS03180, SELSPUOL_RS10185, SELSPUOL_RS07315, SELSPUOL_RS09355, SELSPUOL_RS06900, SELSPUOL_RS03190, SELSPUOL_RS06835, SELSPUOL_RS03095, SELSPUOL_RS11220, SELSPUOL_RS07795, SELSPUOL_RS03130, SELSPUOL_RS07310, SELSPUOL_RS05035, SELSPUOL_RS11900, SELSPUOL_RS03135, SELSPUOL_RS05845, SELSPUOL_RS03110, SELSPUOL_RS03225, SELSPUOL_RS11035, SELSPUOL_RS03145, SELSPUOL_RS06805, SELSPUOL_RS06810, SELSPUOL_RS03165, SELSPUOL_RS03690, SELSPUOL_RS07470, SELSPUOL_RS06815, SELSPUOL_RS03140, SELSPUOL_RS04150, SELSPUOL_RS03415, SELSPUOL_RS03070, SELSPUOL_RS04155, SELSPUOL_RS05355, SELSPUOL_RS04175, SELSPUOL_RS03155, SELSPUOL_RS03100, SELSPUOL_RS04440, SELSPUOL_RS07280, SELSPUOL_RS07405, SELSPUOL_RS02950, SELSPUOL_RS03175, SELSPUOL_RS07195, SELSPUOL_RS06770, SELSPUOL_RS04170, SELSPUOL_RS04430, SELSPUOL_RS05145, SELSPUOL_RS04725, SELSPUOL_RS03210, SELSPUOL_RS07805, SELSPUOL_RS03090, SELSPUOL_RS03220, SELSPUOL_RS09010, SELSPUOL_RS03235, SELSPUOL_RS03325, SELSPUOL_RS02540, SELSPUOL_RS09090, SELSPUOL_RS07410, SELSPUOL_RS03215, SELSPUOL_RS03170, SELSPUOL_RS04435, SELSPUOL_RS03115, SELSPUOL_RS09400, SELSPUOL_RS02825, SELSPUOL_RS02545, SELSPUOL_RS03125, SELSPUOL_RS00925, SELSPUOL_RS00920, SELSPUOL_RS04790, SELSPUOL_RS04375, SELSPUOL_RS03230, SELSPUOL_RS01890, SELSPUOL_RS03345, SELSPUOL_RS08185, SELSPUOL_RS03005, SELSPUOL_RS05840